MapMan bin: Cytoskeleton > microtubular network > Kinesin microtubule-based motor protein activities > Kinesin-U motor protein
Species: Arabidopsis thaliana
Database: MapMan bin assignment (Mercator4 X4, Ensembl Plants 39)
Identifier: 20.1.3.13
Parent bin: Cytoskeleton > microtubular network > Kinesin microtubule-based motor protein activities

Genes assigned to this bin (3):
- ARK3 (armadillo repeat kinesin 3)
- ARK2 (armadillo repeat kinesin 2)
- MRH2 (Armadillo/beta-catenin repeat family protein / kinesin motor family protein)
